Pathway: Sulfur metabolism - Thalassospira marina
KEGG pathway thac00920
Organism: Thalassospira marina (Prokaryotes > Bacteria > Alphaproteobacteria > Thalassospira)
Genes are placed on KEGG's reference pathway by orthology. The organism may not use every step.
Class: Metabolism > Energy metabolism

Sulfur is an essential element for life and the metabolism of organic sulfur compounds plays an important role in the global sulfur cycle. Sulfur occurs in various oxidation states ranging from +6 in sulfate to -2 in sulfide (H2S). Sulfate reduction can occur in both an energy consuming assimilatory pathway and an energy producing dissimilatory pathway. The assimilatory pathway, which is found in a wide range of organisms, produces reduced sulfur compounds for the biosynthesis of S-containing amino acids and does not lead to direct excretion of sulfide. In the dissimilatory pathway, which is restricted to obligatory anaerobic bacterial and archaeal lineages, sulfate (or sulfur) is the terminal electron acceptor of the respiratory chain producing large quantities of inorganic sulfide. Both pathways start from the activation of sulfate by reaction with ATP to form adenylyl sulfate (APS). In the assimilatory pathway APS is converted to 3'-phosphoadenylyl sulfate (PAPS) and then reduced to sulfite, and sulfite is further reduced to sulfide by the assimilatory sulfite reductase. In the dissimilatory pathway APS is directly reduced to sulfite, and sulfite is further reduced to sulfide by the dissimilatory sulfite reductase. The capacity for oxidation of sulfur is quite widespread among bacteria and archaea, comprising phototrophs and chemolithoautotrophs. The SOX (sulfur-oxidation) system is a well-known sulfur oxidation pathway and is found in both photosynthetic and non-photosynthetic sulfur-oxidizing bacteria. Green sulfur bacteria and purple sulfur bacteria carry out anoxygenic photosynthesis with reduced sulfur compounds such as sulfide and elemental sulfur, as well as thiosulfate (in some species with the SOX system), as the electron donor for photoautotrophic growth. In some chemolithoautotrophic sulfur oxidizers (such as Thiobacillus denitrificans), it has been suggested that dissimilatory sulfur reduction enzymes operate in the reverse direction, forming a sulfur oxidation pathway from sulfite to APS and then to sulfate.

## Cysteine biosynthesis, serine => cysteine (module M00021, complete in this genome)
Step 1: L-Serine => O-Acetyl-L-serine. L-Serine + Acetyl-CoA <=> O-Acetyl-L-serine + CoA (R00586, EC 2.3.1.30). Catalysed by serine O-acetyltransferase: cysE (CSC3H3_11370).
Step 2: O-Acetyl-L-serine + Hydrogen sulfide => L-Cysteine. O-Acetyl-L-serine + Hydrogen sulfide <=> L-Cysteine + Acetate (R00897, EC 2.5.1.47). Catalysed by cysteine synthase: CSC3H3_08030, cysK (CSC3H3_19830).

## Assimilatory sulfate reduction, sulfate => H2S (module M00176, partly present)
Step 1: Sulfate <=> Adenylyl sulfate. ATP + Sulfate <=> Diphosphate + Adenylyl sulfate (R00529, EC 2.7.7.4). Catalysed by bifunctional enzyme CysN/CysC: CSC3H3_12330; sulfate adenylyltransferase subunit 2: CSC3H3_12325.
Step 2: Adenylyl sulfate => 3'-Phosphoadenylyl sulfate. ATP + Adenylyl sulfate <=> ADP + 3'-Phosphoadenylyl sulfate (R00509, EC 2.7.1.25). Catalysed by bifunctional enzyme CysN/CysC: CSC3H3_12330.
Step 3: 3'-Phosphoadenylyl sulfate => Sulfite. Thioredoxin + 3'-Phosphoadenylyl sulfate <=> Thioredoxin disulfide + Sulfite + Adenosine 3',5'-bisphosphate (R02021, EC 1.8.4.8). Catalysed by phosphoadenosine phosphosulfate reductase: CSC3H3_03700.
Step 4: Sulfite <=> Hydrogen sulfide. Hydrogen sulfide + 3 NADP+ + 3 H2O <=> Sulfite + 3 NADPH + 3 H+ (R00858, EC 1.8.1.2). Catalysed by sulfite reductase (NADPH) hemoprotein beta-component: CSC3H3_11735.

## Further reactions
* 3-(Methylthio)propanoyl-CoA => 3-(Methylthio)acryloyl-CoA. 3-(Methylthio)propanoyl-CoA + Acceptor <=> 3-(Methylthio)acryloyl-CoA + Reduced acceptor (R11130, EC 1.3.99.41). Catalysed by 3-(methylsulfanyl)propanoyl-CoA dehydrogenase: CSC3H3_11775, CSC3H3_18540.
* 3'-Phosphoadenylyl sulfate => Adenylyl sulfate. 3'-Phosphoadenylyl sulfate + H2O <=> Adenylyl sulfate + Orthophosphate (R00508, EC 3.1.3.7). Catalysed by 3'(2'), 5'-bisphosphate nucleotidase: cysQ (CSC3H3_06130).
* O-Succinyl-L-homoserine + Hydrogen sulfide => Succinate + L-Homocysteine. O-Succinyl-L-homoserine + Hydrogen sulfide <=> L-Homocysteine + Succinate (R01288, EC 2.5.1.48, 2.5.1.-). Catalysed by cystathionine gamma-synthase: CSC3H3_07820; O-succinylhomoserine sulfhydrylase: metZ (CSC3H3_00800).
* Thiosulfate => Sulfite. Thiosulfate + Cyanide ion <=> Sulfite + Thiocyanate (R01931, EC 2.8.1.1). Catalysed by thiosulfate/3-mercaptopyruvate sulfurtransferase: CSC3H3_05015, sseA (CSC3H3_07960).
* L-Homoserine => O-Succinyl-L-homoserine. Succinyl-CoA + L-Homoserine <=> CoA + O-Succinyl-L-homoserine (R01777, EC 2.3.1.46). Catalysed by homoserine O-acetyltransferase/O-succinyltransferase: CSC3H3_16845.

## Other genes on the map
* CSC3H3_23995: sulfate transporter subunit [K23163]
* cysT (CSC3H3_23990): sulfate ABC transporter permease subunit CysT [K02046]
* cysW (CSC3H3_23985): sulfate ABC transporter permease subunit CysW [K02047]
* CSC3H3_23980: sulfate ABC transporter ATP-binding protein [K02045; EC 7.3.2.3]

## Modules complete in this genome
* Cysteine biosynthesis, serine => cysteine (M00021)
